Borreliella burgdorferi NE_5267

Carbohydrate-active enzymes of this genome, by CAZy family (locus or protein name [GenBank protein]).
Taxonomy ID: 139
Lineage: cellular organisms; Bacteria; Pseudomonadati; Spirochaetota; Spirochaetia; Spirochaetales; Borreliaceae; Borreliella
Glycoside Hydrolases (GH) in 7 proteins; GlycosylTransferases (GT) in 7 proteins; Carbohydrate Esterases (CE) in 1 proteins; Carbohydrate-Binding Modules (CBM) in 3 proteins

GH3
  QIA13_00555 [WKC95902.1]
  QIA13_03650 [WKC96471.1]
GH23
  QIA13_01830 [WKC96694.1]
GH63
  QIA13_02410 [WKC96251.1]
GH77
  QIA13_01350 (MalQ) [WKC96051.1]
GH170
  QIA13_00035 [WKC95813.1]
GHnc
  QIA13_03170 [WKC96384.1]
GT2
  QIA13_03390 [WKC96425.1]
GT4
  QIA13_02795 [WKC96317.1]
GT28
  QIA13_04405 (MurG) [WKC96607.1]
GT51
  QIA13_04230 [WKC96576.1]
GT119
  QIA13_02045 (FtsW) [WKC96695.1]
  QIA13_04165 (RodA) [WKC96707.1]
GTnc
  QIA13_03890 [WKC96515.1]
CE9
  QIA13_01275 (NagA) [WKC96037.1]
CBM50
  QIA13_04380 [WKC96602.1]
CBM50+CBM50
  QIA13_01845 [WKC96141.1]
CBM50+CBM50+CBM50+CBM50+CBM50
  QIA13_03680 [WKC96476.1]